Caprolactam degradation - Bordetella pertussis 137
KEGG pathway bpeu00930
Organism: Bordetella pertussis 137 (Prokaryotes > Bacteria > Betaproteobacteria > Bordetella)
Projected from a reference pathway through KEGG orthologs, so not all of it need apply to this organism.
Class: Metabolism > Xenobiotics biodegradation and metabolism

## Reactions
* Adipyl-CoA => 5-Carboxy-2-pentenoyl-CoA. Adipyl-CoA + FAD <=> 5-Carboxy-2-pentenoyl-CoA + FADH2 (R06943, EC 1.3.99.-). Catalysed by acyl-CoA dehydrogenase: Q425_32850.
* 5-Carboxy-2-pentenoyl-CoA => (3S)-3-Hydroxyadipyl-CoA. 5-Carboxy-2-pentenoyl-CoA + H2O <=> (3S)-3-Hydroxyadipyl-CoA (R06942, EC 4.2.1.17). Catalysed by enoyl-CoA hydratase: Q425_32550; 3-hydroxyacyl-CoA dehydrogenase / enoyl-CoA hydratase / 3-hydroxybutyryl-CoA epimerase: Q425_15200.
* (3S)-3-Hydroxyadipyl-CoA => 3-Oxoadipyl-CoA. (3S)-3-Hydroxyadipyl-CoA + NAD+ <=> 3-Oxoadipyl-CoA + NADH + H+ (R06941, EC 1.1.1.35). Catalysed by 3-hydroxyacyl-CoA dehydrogenase / enoyl-CoA hydratase / 3-hydroxybutyryl-CoA epimerase: Q425_15200.
